Organism: Asparagus officinalis
Source: MapMan bin assignment (PLAZA 5.0)

Cofactor (2):
evm.TU.AsparagusV1_04.3143.V1.1, evm.TU.AsparagusV1_10.852.V1.1

Cofactor (1):
evm.TU.AsparagusV1_04.2876.V1.1

Cofactor (1):
evm.TU.AsparagusV1_03.1815.V1.1

Cofactor (2):
evm.TU.AsparagusV1_10.275.V1.1, evm.TU.AsparagusV1_10.276.V1.1

Cofactor (1):
evm.TU.AsparagusV1_02.520.V1.1

MapMan bin: Cytoskeleton organisation > actin and tubulin folding > post-CCT Tubulin folding pathway > TFC tubulin folding cofactors
Identifier: 20.3.3.1
Parent bin: Cytoskeleton organisation > actin and tubulin folding > post-CCT Tubulin folding pathway
Child terms with annotated genes: Cytoskeleton organisation > actin and tubulin folding > post-CCT Tubulin folding pathway > TFC tubulin folding cofactors > cofactor (TFC-A) (2); Cytoskeleton organisation > actin and tubulin folding > post-CCT Tubulin folding pathway > TFC tubulin folding cofactors > cofactor (TFC-B) (1); Cytoskeleton organisation > actin and tubulin folding > post-CCT Tubulin folding pathway > TFC tubulin folding cofactors > cofactor (TFC-C) (1); Cytoskeleton organisation > actin and tubulin folding > post-CCT Tubulin folding pathway > TFC tubulin folding cofactors > cofactor (TFC-D) (2); Cytoskeleton organisation > actin and tubulin folding > post-CCT Tubulin folding pathway > TFC tubulin folding cofactors > cofactor (TFC-E) (1)
